A KEGG organism pathway
Organism: Saimiri boliviensis boliviensis (Bolivian squirrel monkey) (Eukaryotes > Animals > Mammals > Primates)
Projected from a reference pathway through KEGG orthologs, so not all of it need apply to this organism.

## Reactions
Caffeine => 1,7-Dimethylxanthine. Caffeine + NADPH + Oxygen + H+ <=> 1,7-Dimethylxanthine + NADP+ + Formaldehyde + H2O (R07939, EC 1.14.14.1). Catalysed by cytochrome P450 family 1 subfamily A2: 101037899.
1-Methylxanthine => 1-Methyluric acid. 1-Methylxanthine + H2O + Oxygen <=> 1-Methyluric acid + Hydrogen peroxide (R07942, EC 1.17.3.2). Catalysed by xanthine dehydrogenase/oxidase: XDH (101044169).
1,3,7-Trimethyluric acid => 3,6,8-Trimethylallantoin. 1,3,7-Trimethyluric acid + Oxygen + 2 H2O <=> 3,6,8-Trimethylallantoin + CO2 + Hydrogen peroxide (R07981, EC 1.7.3.3). Catalysed by urate oxidase: 101040936.
1,7-Dimethylxanthine <=> 5-Acetylamino-6-formylamino-3-methyluracil (R07940, EC 2.3.1.5). Catalysed by arylamine N-acetyltransferase: NAT1 (101045716), NAT2 (101047286).
1,7-Dimethylxanthine <=> 1-Methylxanthine (R07943, EC 1.14.14.1). Catalysed by cytochrome P450 family 1 subfamily A2: 101037899.
1,7-Dimethylxanthine <=> 1,7-Dimethyluric acid (R07945, EC 1.14.14.1). Catalysed by cytochrome P450 family 1 subfamily A2: 101037899.
1,7-Dimethylxanthine => 1,7-Dimethyluric acid. 1,7-Dimethylxanthine + Oxygen + H2O <=> 1,7-Dimethyluric acid + Hydrogen peroxide (R07977, EC 1.17.3.2). Catalysed by xanthine dehydrogenase/oxidase: XDH.
Theobromine => 3,7-Dimethyluric acid. Theobromine + H2O + Oxygen <=> 3,7-Dimethyluric acid + Hydrogen peroxide (R07978, EC 1.17.3.2). Catalysed by xanthine dehydrogenase/oxidase: XDH.
7-Methylxanthine => 7-Methyluric acid. 7-Methylxanthine + Oxygen + H2O <=> 7-Methyluric acid + Hydrogen peroxide (R07979, EC 1.17.3.2). Catalysed by xanthine dehydrogenase/oxidase: XDH.

The pathway described above: Caffeine metabolism - Saimiri boliviensis boliviensis (Bolivian squirrel monkey)
KEGG pathway sbq00232
Class: Metabolism > Biosynthesis of other secondary metabolites
